# Porphyrin metabolism - Proteiniclasticum sp. QWL-01
KEGG pathway proq00860
Organism: Proteiniclasticum sp. QWL-01 (Prokaryotes > Bacteria > Clostridia > Proteiniclasticum)
Projected from a reference pathway through KEGG orthologs, so not all of it need apply to this organism.
Only part of this genome's gene assignments is listed here.
Class: Metabolism > Metabolism of cofactors and vitamins

[Cobalamin biosynthesis, cobyrinate a,c-diamide => cobalamin (module M00122, complete in this genome)]
1. Cob(II)yrinate a,c diamide => Adenosyl cobyrinate a,c diamide. Reaction R12184.
2. Adenosyl cobyrinate a,c diamide => Adenosyl cobyrinate hexaamide. Adenosyl cobyrinate a,c diamide + 4 L-Glutamine + 4 ATP + 4 H2O <=> Adenosyl cobyrinate hexaamide + 4 L-Glutamate + 4 Orthophosphate + 4 ADP (R05225, EC 6.3.5.10). Catalysed by adenosylcobyric acid synthase: P6M73_11760.
3. Adenosyl cobyrinate hexaamide => Adenosyl cobinamide. ATP + Adenosyl cobyrinate hexaamide + (R)-1-Aminopropan-2-ol <=> ADP + Orthophosphate + Adenosyl cobinamide (R07302, EC 6.3.1.10). Catalysed by adenosylcobinamide-phosphate synthase: cbiB (P6M73_00755).
4. Adenosyl cobinamide => Adenosyl cobinamide phosphate. Adenosyl cobinamide + ATP <=> Adenosyl cobinamide phosphate + ADP (R05221, EC 2.7.1.156). Catalysed by adenosylcobinamide kinase / adenosylcobinamide-phosphate guanylyltransferase: cobU (P6M73_08260). Alternatively: Adenosyl cobinamide + GTP <=> Adenosyl cobinamide phosphate + GDP (R06558, EC 2.7.1.156). Catalysed by adenosylcobinamide kinase / adenosylcobinamide-phosphate guanylyltransferase: cobU.
Alternative to steps 3-4: Adenosyl cobyrinate hexaamide => Adenosyl cobinamide phosphate. Adenosyl cobyrinate hexaamide + D-1-Aminopropan-2-ol O-phosphate + ATP <=> Adenosyl cobinamide phosphate + ADP + Orthophosphate (R06529, EC 6.3.1.10). Catalysed by adenosylcobinamide-phosphate synthase: cbiB.
5. Adenosyl cobinamide phosphate => Adenosine-GDP-cobinamide. Adenosyl cobinamide phosphate + GTP <=> Adenosine-GDP-cobinamide + Diphosphate (R05222, EC 2.7.7.62). Catalysed by adenosylcobinamide kinase / adenosylcobinamide-phosphate guanylyltransferase: cobU.
6. New starting compound: Dimethylbenzimidazole => N1-(5-Phospho-alpha-D-ribosyl)-5,6-dimethylbenzimidazole. Nicotinate D-ribonucleotide + Dimethylbenzimidazole <=> Nicotinate + N1-(5-Phospho-alpha-D-ribosyl)-5,6-dimethylbenzimidazole + H+ (R04148, EC 2.4.2.21). Catalysed by nicotinate-nucleotide--dimethylbenzimidazole phosphoribosyltransferase: cobT (P6M73_08305).
7. N1-(5-Phospho-alpha-D-ribosyl)-5,6-dimethylbenzimidazole => alpha-Ribazole. N1-(5-Phospho-alpha-D-ribosyl)-5,6-dimethylbenzimidazole + H2O <=> alpha-Ribazole + Orthophosphate (R04594, EC 3.1.3.73). Catalysed by alpha-ribazole phosphatase: P6M73_08255.
8. Adenosine-GDP-cobinamide + alpha-Ribazole => Cobamide coenzyme. Reaction R05223.

[Cobalamin biosynthesis, anaerobic, uroporphyrinogen III => sirohydrochlorin => cobyrinate a,c-diamide (module M00924, partly present)]
1. Uroporphyrinogen III => Precorrin 2. Reaction R03194.
2. Precorrin 2 => Sirohydrochlorin. Reaction R03947.
3. Sirohydrochlorin => Cobalt-sirohydrochlorin. Reaction R05807.
4. Cobalt-sirohydrochlorin => Cobalt-factor III. Cobalt-sirohydrochlorin + S-Adenosyl-L-methionine <=> Cobalt-factor III + S-Adenosyl-L-homocysteine (R05808, EC 2.1.1.151). Catalysed by precorrin-2/cobalt-factor-2 C20-methyltransferase: cobI (P6M73_15960).
5. Cobalt-factor III => Cobalt-precorrin 4. S-Adenosyl-L-methionine + Cobalt-factor III + Reduced acceptor <=> S-Adenosyl-L-homocysteine + Cobalt-precorrin 4 + Acceptor (R11580, EC 2.1.1.272). Catalysed by precorrin-3B C17-methyltransferase / cobalt-factor III methyltransferase: cobJ (P6M73_15915).
6. Cobalt-precorrin 4 => Cobalt-precorrin 5A. Cobalt-precorrin 4 + S-Adenosyl-L-methionine <=> Cobalt-precorrin 5A + S-Adenosyl-L-homocysteine (R05810, EC 2.1.1.271). Catalysed by precorrin-4/cobalt-precorrin-4 C11-methyltransferase: cobM (P6M73_15925).
7. Cobalt-precorrin 5A => Cobalt-precorrin 5B. Cobalt-precorrin 5A + H2O <=> Cobalt-precorrin 5B + Acetaldehyde (R07772, EC 3.7.1.12). Catalysed by cobalt-precorrin 5A hydrolase: P6M73_15920.
8. Cobalt-precorrin 5B => Cobalt-precorrin 6. Cobalt-precorrin 5B + S-Adenosyl-L-methionine <=> Cobalt-precorrin 6 + S-Adenosyl-L-homocysteine (R07773, EC 2.1.1.195). Catalysed by cobalt-precorrin-5B (C1)-methyltransferase: cbiD (P6M73_15930).
9. Cobalt-precorrin 6 => Cobalt-dihydro-precorrin 6. Cobalt-precorrin 6 + NADH + H+ <=> Cobalt-dihydro-precorrin 6 + NAD+ (R05812, EC 1.3.1.106). Catalysed by precorrin-6A/cobalt-precorrin-6A reductase: cobK (P6M73_15910).
10. Cobalt-dihydro-precorrin 6 => Cobalt-precorrin 7. Cobalt-dihydro-precorrin 6 + S-Adenosyl-L-methionine <=> Cobalt-precorrin 7 + S-Adenosyl-L-homocysteine + CO2 (R07774, EC 2.1.1.196). Catalysed by precorrin-6B C5,15-methyltransferase / cobalt-precorrin-6B C5,C15-methyltransferase: cbiT (P6M73_15905).
11. Cobalt-precorrin 7 => Cobalt-precorrin 8. Cobalt-precorrin 7 + S-Adenosyl-L-methionine <=> Cobalt-precorrin 8 + S-Adenosyl-L-homocysteine (R07775, EC 2.1.1.289). Catalysed by precorrin-6B C5,15-methyltransferase / cobalt-precorrin-6B C5,C15-methyltransferase: cbiT.
12. Cobalt-precorrin 8 => Cobyrinate. Reaction R05814.
13. Cobyrinate => Cob(II)yrinate a,c diamide. Cobyrinate + 2 L-Glutamine + 2 ATP + 2 H2O <=> Cob(II)yrinate a,c diamide + 2 L-Glutamate + 2 ADP + 2 Orthophosphate (R05815, EC 6.3.5.11). Catalysed by cobyrinic acid a,c-diamide synthase: P6M73_15900.

[Cobalamin biosynthesis, aerobic, uroporphyrinogen III => precorrin 2 => cobyrinate a,c-diamide (module M00925, partly present)]
1. Uroporphyrinogen III => Precorrin 2. Reaction R03194.
2. Precorrin 2 => Precorrin 3A. S-Adenosyl-L-methionine + Precorrin 2 <=> S-Adenosyl-L-homocysteine + Precorrin 3A + H+ (R03948, EC 2.1.1.130). Catalysed by precorrin-2/cobalt-factor-2 C20-methyltransferase: cobI.
3. Precorrin 3A => Precorrin 3B. Reaction R05217.
4. Precorrin 3B => Precorrin 4. S-Adenosyl-L-methionine + Precorrin 3B <=> S-Adenosyl-L-homocysteine + Precorrin 4 (R05180, EC 2.1.1.131). Catalysed by precorrin-3B C17-methyltransferase / cobalt-factor III methyltransferase: cobJ.
5. Precorrin 4 => Precorrin 5. S-Adenosyl-L-methionine + Precorrin 4 <=> S-Adenosyl-L-homocysteine + Precorrin 5 (R05181, EC 2.1.1.133). Catalysed by precorrin-4/cobalt-precorrin-4 C11-methyltransferase: cobM.
6. Precorrin 5 => Precorrin 6X. Reaction R05219.
7. Precorrin 6X => Precorrin 6Y. Precorrin 6Y + NADP+ <=> Precorrin 6X + NADPH + H+ (R05150, EC 1.3.1.54). Catalysed by precorrin-6A/cobalt-precorrin-6A reductase: cobK.
8. Precorrin 6Y => Precorrin 8X. 2 S-Adenosyl-L-methionine + Precorrin 6Y <=> 2 S-Adenosyl-L-homocysteine + Precorrin 8X + CO2 (R05149, EC 2.1.1.132). Catalysed by precorrin-6B C5,15-methyltransferase / cobalt-precorrin-6B C5,C15-methyltransferase: cbiT.
9. Precorrin 8X => Hydrogenobyrinate. Reaction R05177.
10. Hydrogenobyrinate => Hydrogenobyrinate a,c diamide. Hydrogenobyrinate + 2 L-Glutamine + 2 ATP + 2 H2O <=> Hydrogenobyrinate a,c diamide + 2 Orthophosphate + 2 L-Glutamate + 2 ADP (R05224, EC 6.3.5.9). Catalysed by cobyrinic acid a,c-diamide synthase: P6M73_15900.
11. Hydrogenobyrinate a,c diamide => Cob(II)yrinate a,c diamide. Reaction R05227.

[Further reactions]
L-Glutamate => L-Glutamyl-tRNA(Glu). tRNA(Glu) + L-Glutamate + ATP <=> L-Glutamyl-tRNA(Glu) + Diphosphate + AMP (R05578, EC 6.1.1.17). Catalysed by glutamyl-tRNA synthetase: gltX (P6M73_09660).

[Modules complete in this genome]
Cobalamin biosynthesis, cobyrinate a,c-diamide => cobalamin (M00122)
